# Cul2
Organism: Rattus norvegicus (translated from human by orthology)
Evidence: text mining, prediction, high-throughput screens or automatic expansion of pathway diagrams; not curated as such by hand
Identifier: A0A8I6G8I6

Text-mined or predicted regulation:
Arnt induces transcription of Cul2 [ExTRI; PMID 18372249]
Transcription factors without a cited paper, each regulates transcription of Cul2: A0A8I5ZMQ8 [ARACNe-GTEx, PAZAR, DoRothEA confidence D]; A6IHU9, Ets1, Fos, Foxa1, Gata2, Gata3, Hnf4a, Tfap2c [PAZAR, DoRothEA confidence D]; Cebpb [ENCODE-proximal]